Adk
Organism: Mus musculus (translated from human by orthology)
Identifier: P55264
Protein name: Adenosine kinase

Regulation collected from pathway and interaction resources:
Ar (Androgen receptor) regulates transcription of Adk [HTRIdb; PMID 20610535]
Foxp3 (Forkhead box protein P3) regulates transcription of Adk [HTRIdb; PMID 20554955]